Membrane Metabolism in Wolbachia pipientis wPpe
Subsystem of EMBL GEMs Wolbachia pipientis wPpe, a genome-scale metabolic model of Wolbachia pipientis wPpe. It holds 9 reactions.
The model file names no subsystems; reactions are grouped by the subsystem or pathway that their identifiers have in BiGG, VMH, KEGG or MetaCyc, so a group may be only a fragment of its pathway.

1. FASm220
   3 H+ + (S)-Methylmalonyl-CoA + 2 Nicotinamide adenine dinucleotide phosphate - reduced + Arachidic acid → CO2 + Coenzyme A + H2O + 2 Nicotinamide adenine dinucleotide phosphate + Methyl behenic acid  (cytosol)

2. FASm240
   3 H+ + (S)-Methylmalonyl-CoA + 2 Nicotinamide adenine dinucleotide phosphate - reduced + Methyl behenic acid → CO2 + Coenzyme A + H2O + 2 Nicotinamide adenine dinucleotide phosphate + Dimethyl lignoceric acid  (cytosol)

3. FASm260
   3 H+ + (S)-Methylmalonyl-CoA + 2 Nicotinamide adenine dinucleotide phosphate - reduced + Dimethyl lignoceric acid → CO2 + Coenzyme A + H2O + 2 Nicotinamide adenine dinucleotide phosphate + Tri-methyl hexacosanoate  (cytosol)

4. FASm280
   3 H+ + (S)-Methylmalonyl-CoA + 2 Nicotinamide adenine dinucleotide phosphate - reduced + Tri-methyl hexacosanoate → CO2 + Coenzyme A + H2O + 2 Nicotinamide adenine dinucleotide phosphate + Tetra-methyl octacosanoate  (cytosol)

5. PDIMAS
   2 H+ + 2 Tetra-methyl octacosanoate + Phthiocerol A → 2 H2O + Phthiocerol dimycocerosate A (Mtb)  (cytosol)

6. PREPTHS
   14 H+ + 2 Malonyl-CoA + 2 (S)-Methylmalonyl-CoA + 10 Nicotinamide adenine dinucleotide phosphate - reduced + Eicosanoyl-ACP (n-C20:0) → 2 CO2 + 4 Coenzyme A + 5 H2O + 10 Nicotinamide adenine dinucleotide phosphate + Phthiocerol precursor bound ACP  (cytosol)

7. PREPHACPH
   H2O + Phthiocerol precursor bound ACP → Acyl carrier protein + H+ + Phthiocerol precursor  (cytosol)

8. PHTHDLS
   H+ + Phthiocerol precursor → CO2 + Phthiodolone  (cytosol)

9. PHTHS
   S-Adenosyl-L-methionine + Nicotinamide adenine dinucleotide phosphate - reduced + Phthiodolone → S-Adenosyl-L-homocysteine + Nicotinamide adenine dinucleotide phosphate + Phthiocerol A  (cytosol)